Organism: Paenibacillus oralis. Proteins placed by automatic annotation (unreviewed entries).

Sub-pathway: L-serine from 3-phospho-D-glycerate
Step 1 of 3: phosphoglycerate dehydrogenase (EC 1.1.1.95); 2-oxoglutarate reductase (EC 1.1.1.399). Genes: EHV15_28190 (A0A3P3U9K3)
  (2R)-3-phosphoglycerate + NAD(+) = 3-phosphooxypyruvate + NADH + H(+) [RHEA:12641]
  (R)-2-hydroxyglutarate + NAD(+) = 2-oxoglutarate + NADH + H(+) [RHEA:49612]
Step 2 of 3: phosphoserine transaminase (EC 2.6.1.52). Genes: serC (EHV15_17390, A0A3P3U4J9), serC (EHV15_33270, A0A3P3UC55)
  O-phospho-L-serine + 2-oxoglutarate = 3-phosphooxypyruvate + L-glutamate [RHEA:14329]
  4-(phosphooxy)-L-threonine + 2-oxoglutarate = (R)-3-hydroxy-2-oxo-4-phosphooxybutanoate + L-glutamate [RHEA:16573]

Pathway: L-serine biosynthesis (amino-acid biosynthesis) in Paenibacillus oralis.
